Organism: Zea mays CML247
Source: MaizeGDB_E2P2_CML247 E2P2 pathway table (computationally predicted pathway/genome database)

Steps:
1. geranylgeranyl diphosphate => (-)-ent-copalyl diphosphate (EC 5.5.1.13)
   enzyme: ent-copalyl diphosphate synthase, encoded by Zm00023ab021880, Zm00023ab050100, Zm00023ab171230, Zm00023ab171240, Zm00023ab171290, Zm00023ab171320, Zm00023ab171330, Zm00023ab171340, Zm00023ab171350, Zm00023ab171370, Zm00023ab171380, Zm00023ab171390
2. (-)-ent-copalyl diphosphate => diphosphate + ent-kaurene (EC 4.2.3.19)
   enzyme: ent-kaurene synthase, encoded by Zm00023ab073120, Zm00023ab427450

Genes (14): Zm00023ab021880, Zm00023ab050100, Zm00023ab171230, Zm00023ab171240, Zm00023ab171290, Zm00023ab171320, Zm00023ab171330, Zm00023ab171340, Zm00023ab171350, Zm00023ab171370, Zm00023ab171380, Zm00023ab171390, Zm00023ab073120, Zm00023ab427450

Pathway name: ent-kaurene biosynthesis I

Identifier: PWY-5032
Pathway class: Gibberellin and Gibberellin Precursor Biosynthesis
Part of: kauralexin biosynthesis
Linked pathways: ent-kaurene -> gibberellin A12 biosynthesis
Evidence in the reference record: experimental

Summary (from the reference record of this pathway):
General information: The biosynthesis of ent-kaurene represents the first committed step in the biosynthesis of gibberellins in the terpenoid biosynthesis. As diterpenoids, gibberellins are synthesized from the geranylgeranyl diphosphate (GGPP), which is also an essential precursor in the biosynthesis of several isoprenoids necessary for plant growth and development such as carotenoids, prenyl quinines, chlorophylls and formation of geranygeranylated proteins. GGPP synthase catalyzes the condensation of IPP (originating, in plants, from the plastidic methylerythritol phosphate pathway I) with an allylic prenyl diphosphate FPP to give GGPP. Cyclization of the linear GGPP to the tetracyclic ent-kaurene occurs in two steps; first GGPP is converted to the bicyclic compound ent-copalyl diphosphate by an enzyme called copalyl diphosphate synthase (CPS) which is then converted to ent-kaurene by an ent-kaurene synthase (KS). In Arabidopsis, these enzymes have been shown to be localized in plastids. In the fungi Gibberella fujikuroi and Phaeosphaeria spp. CPS and KS activities reside in the same protein, albeit in separate catalytic sites [PMID 9268298, 10644675, 10803977]. In plants, however, both activities are carried by two separate enzymes. In Arabidopsis CPS transcripts are present in much lower quantities than those of KS transcripts, indicating that CPS may act as a bottle-neck regulator functioning as a branch point in terpenoid biosynthesis, and committing to the synthesis of ent-kaurenoids and GAs.
